Organism: Magnolia biondii
Source: MapMan bin assignment (PLAZA 5.0)

Genes assigned to this bin (6):
MBI18_g09621_MAGBIO, MBI04_g03672_MAGBIO, MBI04_g41912_MAGBIO, MBI18_g06099_MAGBIO, MBI14_g24033_MAGBIO, MBI02_g21888_MAGBIO

MapMan bin: Protein homeostasis > autophagy > phagophore expansion > ATG8-phosphatidylethanolamine conjugation system > ubiquitin-fold protein (ATG8)
Identifier: 19.3.3.4.1
Parent bin: Protein homeostasis > autophagy > phagophore expansion > ATG8-phosphatidylethanolamine conjugation system
